EMBL GEMs Friedmanniella sagamiharensis DSM 21743: Aromatic Compound degradation
Organism: Friedmanniella sagamiharensis DSM 21743
4 reactions and 2 genes.
The model file names no subsystems; reactions are grouped by the subsystem or pathway that their identifiers have in BiGG, VMH, KEGG or MetaCyc, so a group may be only a fragment of its pathway.

1. Benzoylsuccinyl-CoA thiolase (BSCT)
   CoA + 4 H+ + O-Succinylbenzoyl-CoA <-> Succinyl-CoA + Benzoyl-CoA  (cytosol)

2. Succinyl:benzoate CoA transferase (SUCBZT1)
   4 H+ + Succinyl-CoA + Benzoate <-> Succinate + Benzoyl-CoA  (cytosol)
   Genes: WP_091073613.1

3. Succinyl:4-hydroxybenzoate CoA transferase (SUCBZT2)
   4-Hydroxybenzoate + Succinyl-CoA <-> Succinate + 4 hydroxybenoyl CoA  (cytosol)
   Genes: WP_091073613.1

4. Benzaldehyde dehydrogenase (BZDH), EC 1.2.1.29
   H2O + NAD+ + Benzaldehyde -> 2 H+ + NADH + Benzoate  (cytosol)
   Genes: WP_091081071.1